Organism: Gimesia chilikensis. Proteins placed by automatic annotation (unreviewed entries).

Sub-pathway: isopentenyl diphosphate from 1-deoxy-D-xylulose 5-phosphate
Step 1 of 6: 1-deoxy-D-xylulose-5-phosphate reductoisomerase (EC 1.1.1.267). Genes: dxr (HG66A1_55370, A0A517PWG1)
  2-C-methyl-D-erythritol 4-phosphate + NADP(+) = 1-deoxy-D-xylulose 5-phosphate + NADPH + H(+) [RHEA:13717]
Step 2 of 6: 2-C-methyl-D-erythritol 4-phosphate cytidylyltransferase (EC 2.7.7.60). Genes: ispD (HG66A1_58740, A0A517PXE5)
  2-C-methyl-D-erythritol 4-phosphate + CTP + H(+) = 4-CDP-2-C-methyl-D-erythritol + diphosphate [RHEA:13429]
Step 3 of 6: 4-(cytidine 5'-diphospho)-2-C-methyl-D-erythritol kinase (EC 2.7.1.148). Genes: ispE (HG66A1_48200, A0A517PUH4)
  4-CDP-2-C-methyl-D-erythritol + ATP = 4-CDP-2-C-methyl-D-erythritol 2-phosphate + ADP + H(+) [RHEA:18437]
Step 4 of 6: 2-C-methyl-D-erythritol 2,4-cyclodiphosphate synthase (EC 4.6.1.12). Genes: ispF (HG66A1_10090, A0A517PIR0)
  4-CDP-2-C-methyl-D-erythritol 2-phosphate = 2-C-methyl-D-erythritol 2,4-cyclic diphosphate + CMP [RHEA:23864]
Step 5 of 6: (E)-4-hydroxy-3-methylbut-2-enyl-diphosphate synthase (flavodoxin) (EC 1.17.7.3). Genes: ispG (HG66A1_53580, A0A517PVZ1)
  (2E)-4-hydroxy-3-methylbut-2-enyl diphosphate + oxidized [flavodoxin] + H2O + 2 H(+) = 2-C-methyl-D-erythritol 2,4-cyclic diphosphate + reduced [flavodoxin] [RHEA:43604]
Step 6 of 6: 4-hydroxy-3-methylbut-2-enyl diphosphate reductase (EC 1.17.7.4). Genes: ispH (HG66A1_47120, A0A517PU44)
  dimethylallyl diphosphate + 2 oxidized [2Fe-2S]-[ferredoxin] + H2O = (2E)-4-hydroxy-3-methylbut-2-enyl diphosphate + 2 reduced [2Fe-2S]-[ferredoxin] + 2 H(+) [RHEA:24825]
  isopentenyl diphosphate + 2 oxidized [2Fe-2S]-[ferredoxin] + H2O = (2E)-4-hydroxy-3-methylbut-2-enyl diphosphate + 2 reduced [2Fe-2S]-[ferredoxin] + 2 H(+) [RHEA:24488]

Pathway: isopentenyl diphosphate biosynthesis via DXP pathway (isoprenoid biosynthesis) in Gimesia chilikensis.
